# RNA processing > organelle machinery > RNA modification > tRNA modification > MnmA pathway

Organism: Populus trichocarpa
Source: MapMan bin assignment (PLAZA 5.0)

RNA processing > organelle machinery > RNA modification > tRNA modification > MnmA pathway > tRNA thiouridylase (1):
LOC7465154

Identifier: 16.11.3.1.1
Parent bin: RNA processing > organelle machinery > RNA modification > tRNA modification
Child terms with annotated genes: RNA processing > organelle machinery > RNA modification > tRNA modification > MnmA pathway > tRNA thiouridylase (1)
